A KEGG organism pathway
Organism: Coffea arabica (coffee) (Eukaryotes > Plants > Eudicots > Madder family)
The steps and any description are KEGG's general ones. This genome's genes are matched to them by orthology.
Only part of this genome's gene assignments is listed here.

Reactions:
  L-Aspartate => 4-Phospho-L-aspartate. ATP + L-Aspartate <=> ADP + 4-Phospho-L-aspartate (R00480, EC 2.7.2.4). Catalysed by aspartate kinase: 113723034.
  (2S,4S)-4-Hydroxy-2,3,4,5-tetrahydrodipicolinate => 2,3,4,5-Tetrahydrodipicolinate. 2,3,4,5-Tetrahydrodipicolinate + NAD+ + H2O <=> (2S,4S)-4-Hydroxy-2,3,4,5-tetrahydrodipicolinate + NADH + H+ (R04198, EC 1.17.1.8). Catalysed by 4-hydroxy-tetrahydrodipicolinate reductase: 113736585.
  (2S,4S)-4-Hydroxy-2,3,4,5-tetrahydrodipicolinate => 2,3,4,5-Tetrahydrodipicolinate. 2,3,4,5-Tetrahydrodipicolinate + NADP+ + H2O <=> (2S,4S)-4-Hydroxy-2,3,4,5-tetrahydrodipicolinate + NADPH + H+ (R04199, EC 1.17.1.8). Catalysed by 4-hydroxy-tetrahydrodipicolinate reductase: 113736585.

Other genes on the map:
  140016885: uncharacterized protein [K00133; EC 1.2.1.11]

This pathway is Monobactam biosynthesis - Coffea arabica (coffee).
KEGG pathway carb00261
Class: Metabolism > Biosynthesis of other secondary metabolites
